Francisella philomiragia GA01-2794

Carbohydrate-active enzymes of this genome, by CAZy family (locus or protein name [GenBank protein]).
Taxonomy ID: 28110
Lineage: cellular organisms; Bacteria; Pseudomonadati; Pseudomonadota; Gammaproteobacteria; Thiotrichales; Francisellaceae; Francisella
Glycoside Hydrolases (GH) in 23 proteins; GlycosylTransferases (GT) in 28 proteins; Carbohydrate Esterases (CE) in 2 proteins; Auxiliary Activitys (AA) in 2 proteins; Carbohydrate-Binding Modules (CBM) in 16 proteins

GH3
  LA55_973 [AJI53476.1]
GH18
  LA55_1918 [AJI52917.1]
  LA55_1730 (fragment) [AJI52374.1]
GH18+CBM5+CBM5
  LA55_638 [AJI53826.1]
GH20
  LA55_1275 [AJI54218.1]
GH23
  LA55_487 [AJI53790.1]
  LA55_486 [AJI52506.1]
GH32
  LA55_30 [AJI53751.1]
GH37
  LA55_1497 [AJI53067.1]
GH42
  LA55_533 [AJI54184.1]
GH73
  LA55_1425 [AJI52362.1]
  LA55_1068 [AJI53329.1]
GH77
  LA55_518 (MalQ) [AJI53172.1]
GH102
  LA55_1444 [AJI53659.1]
GHnc
  LA55_1164 [AJI54135.1]
  LA55_1091 [AJI53318.1]
GT2
  LA55_1625 [AJI52384.1]
  LA55_1630 [AJI53114.1]
  LA55_1362 [AJI54003.1]
  LA55_1364 [AJI52857.1]
  LA55_1589 [AJI52801.1]
  LA55_1802 [AJI53072.1]
  LA55_549 [AJI53986.1]
  LA55_1635 [AJI53471.1]
  LA55_1626 [AJI52690.1]
  LA55_306 [AJI54290.1]
  LA55_1622 [AJI52698.1]
GT4
  LA55_1623 [AJI52800.1]
  LA55_1632 [AJI53950.1]
  LA55_1415 [AJI53674.1]
  LA55_1624 [AJI54268.1]
  LA55_1363 [AJI53388.1]
  LA55_1365 [AJI53807.1]
GT5
  LA55_516 (GlgA) [AJI53988.1]
GT19
  LA55_1710 (LpxB) [AJI53085.1]
GT28
  LA55_1345 (MurG) [AJI53146.1]
GT30
  LA55_1704 [AJI53953.1]
GT35
  LA55_517 (GlgP) [AJI53595.1]
GT56
  LA55_1370 [AJI53095.1]
GT83
  LA55_970 [AJI53265.1]
  LA55_550 [AJI53169.1]
GT119
  LA55_547 (FtsW) [AJI52519.1]
GTnc
  LA55_105 [AJI52489.1]
  LA55_1643 [AJI53215.1]
CE9
  LA55_1208 (NagA) [AJI53519.1]
CE11
  LA55_140 (LpxC) [AJI53167.1]
AA10+CBM5
  LA55_1342 [AJI53955.1]
AA10+CBM73+CBM5
  LA55_1718 [AJI52951.1]
CBM48+GH13
  LA55_512 (PulA) [AJI52854.1]
  LA55_513 (GlgB) [AJI54276.1]
CBM73+CBM5
  LA55_536 [AJI53618.1]
CBM73+CBM5+GH18
  LA55_642 [AJI52773.1]
  LA55_641 [AJI52668.1]
  LA55_643 [AJI53352.1]
CBM73+GH18
  LA55_2043 [AJI52359.1]
CBM73+GH19
  LA55_319 [AJI54057.1]